A KEGG organism pathway
Organism: Leptogranulimonas caecicola (Prokaryotes > Bacteria > Actinomycetota > Leptogranulimonas)
Genes are placed on KEGG's reference pathway by orthology. The organism may not use every step.

Reactions:
- Ascorbate => L-Ascorbate 6-phosphate. Protein N(pi)-phospho-L-histidine + Ascorbate <=> Protein histidine + L-Ascorbate 6-phosphate (R07671, EC 2.7.1.194). Catalysed by ascorbate PTS system EIIB component: ATTO_00930, ATTO_02110; ascorbate PTS system EIIC component: ATTO_00920.
- D-Glucuronolactone <=> D-Glucarate. D-Glucuronolactone + NAD+ + 2 H2O <=> D-Glucarate + NADH + H+ (R02957, EC 1.2.1.3). Catalysed by aldehyde dehydrogenase (NAD+): ATTO_16330.
- 2,5-Dioxopentanoate <=> 2-Oxoglutarate. 2,5-Dioxopentanoate + NADP+ + H2O <=> 2-Oxoglutarate + NADPH + H+ (R00264, EC 1.2.1.3). Catalysed by aldehyde dehydrogenase (NAD+): ATTO_16330.

This pathway is Ascorbate and aldarate metabolism - Leptogranulimonas caecicola.
KEGG pathway lcal00053
Class: Metabolism > Carbohydrate metabolism
